1926283.3 (emmamglass/ProbioticsAndWomensHealth): D-Glutamine and D-glutamate metabolism
Organism: Lachnoclostridium edouardi
3 reactions and 3 genes.
The model file names no subsystems; reactions are grouped by the subsystem or pathway that their identifiers have in BiGG, VMH, KEGG or MetaCyc, so a group may be only a fragment of its pathway.
The model names genes by KEGG entries, such as csh:Closa_0529. These are probably homologs, not this organism's own genes.

1. Glutamate Racemase, EC 5.1.1.3
   L-Glutamate <=> D-Glutamate  (cytosol)
   Genes: csh:Closa_0529

2. UDP-N-acetylmuramoyl-L-alanine:D-glutamate ligase(ADP-forming), EC 6.3.2.9
   UDP-N-acetylmuramoyl-L-alanine + D-Glutamate + ATP => UDP-N-acetylmuramoyl-L-alanyl-D-glutamate + ADP + Phosphate + H+  (cytosol)
   Genes: bprs:CK3_34090

3. UDP-N-acetylmuramate:L-alanine ligase (ADP-forming), EC 6.3.2.8
   ATP + L-Alanine + UDP-MurNAc => ADP + Phosphate + H+ + UDP-N-acetylmuramoyl-L-alanine  (cytosol)
   Genes: csh:Closa_0111